L-serine biosynthesis in Vreelandella subglaciescola

Class: Amino-acid biosynthesis. Proteins placed by automatic annotation (unreviewed entries).

Sub-pathway: L-serine from 3-phospho-D-glycerate
Step 1 of 3: phosphoglycerate dehydrogenase (EC 1.1.1.95); 2-oxoglutarate reductase (EC 1.1.1.399). Genes: SAMN05878437_1766 (A0A1M7GX99)
  (2R)-3-phosphoglycerate + NAD(+) = 3-phosphooxypyruvate + NADH + H(+) [RHEA:12641]
  (R)-2-hydroxyglutarate + NAD(+) = 2-oxoglutarate + NADH + H(+) [RHEA:49612]
Step 2 of 3: phosphoserine transaminase (EC 2.6.1.52). Genes: serC (SAMN05878437_0197, A0A1M7EGE2)
  O-phospho-L-serine + 2-oxoglutarate = 3-phosphooxypyruvate + L-glutamate [RHEA:14329]
  4-(phosphooxy)-L-threonine + 2-oxoglutarate = (R)-3-hydroxy-2-oxo-4-phosphooxybutanoate + L-glutamate [RHEA:16573]
Step 3 of 3: phosphoserine phosphatase (EC 3.1.3.3). Genes: SAMN05878437_0779 (A0A1M7FBD5)
  O-phospho-D-serine + H2O = D-serine + phosphate [RHEA:24873]
  O-phospho-L-serine + H2O = L-serine + phosphate [RHEA:21208]
